Nitrogen metabolism - Streptococcus didelphis
KEGG pathway sdid00910
Organism: Streptococcus didelphis (Prokaryotes > Bacteria > Bacilli > Streptococcus)
The steps and any description are KEGG's general ones. This genome's genes are matched to them by orthology.
Only part of this genome's gene assignments is listed here.
Class: Metabolism > Energy metabolism

The biological process of the nitrogen cycle is a complex interplay among different microorganisms catalyzing different reactions, where nitrogen is found in various oxidation states ranging from +5 in nitrate to -3 in ammonia. The core nitrogen cycle involves four reduction pathways and two oxidation pathways. Nitrogen fixation is the process of reducing atmospheric molecular nitrogen to ammonia, a biologically useful reduced form incorporated into amino acids and other vital compounds. The ability of fixing atmospheric nitrogen by the nitrogenase enzyme complex is present in restricted prokaryotes (diazotrophs). The other reduction pathways are assimilatory nitrate reduction and dissimilatory nitrate reduction both for conversion to ammonia, and denitrification. Denitrification is a respiration in which nitrate or nitrite is reduced as a terminal electron acceptor under low oxygen or anoxic conditions, producing gaseous nitrogen compounds (N2, NO and N2O) to the atmosphere. The two oxidation pathways are nitrification and anaerobic ammonium oxidation (anammox). Nitrification is the oxidation of ammonia (NH3) with oxygen into nitrite followed by the oxidation of nitrite into nitrate. The first step is performed by ammonia-oxidizing microorganisms (e.g., Nitrosomonas and Nitrosococcus) and the second step by nitrite-oxidizing microorganisms (e.g., Nitrobacter). Anammox is a biochemical process of oxidizing ammonium (NH4+) into dinitrogen gas (N2) using nitrite as an electron acceptor. It occurs in the anammoxosome, a membrane bound compartment inside the cytoplasm, of anammox bacteria (e.g., Planctomycetes).

## Reactions
L-Glutamate <=> Ammonia. L-Glutamate + NADP+ + H2O <=> 2-Oxoglutarate + Ammonia + NADPH + H+ (R00248, EC 1.4.1.4). Catalysed by glutamate dehydrogenase (NADP+): gdhA (N1495_05730).
